L-Lactaldehyde Degradation (Aerobic) (SMP0359760)

Organism: Prevotella pallens ATCC 700821
Category: Metabolite Pathway / Metabolic
Propagated by homology from SMP0002085

Summary
(S)-lactaldehyde is derived from degradation of L-fucose and rhamnose. (S)-lactaldehyde is converted to lactic acid by lactaldehyde dehydrogenase with NAD as cofactor. L-lactate dehydrogenase dehydrogenates lactic acid to pyruvic acid for the pathway of glycolysis and pyruvate dehydrogenase.

Compounds and other labels in the diagram
(S)-lactaldehyde; Hydrogen Ion; L-Lactic acid; NAD; NADH; oxidized electron acceptor; Pyruvic acid; reduced electron acceptor; Rhamnose; Water